# Protein biosynthesis > organelle machinery > plastidial ribosome > large ribosomal subunit proteome > component psRPL18

Organism: Utricularia gibba
Source: MapMan bin assignment (PLAZA 5.0)

Genes assigned to this bin (1):
- unitig_22.g5836

Identifier: 17.7.2.1.16
Parent bin: Protein biosynthesis > organelle machinery > plastidial ribosome > large ribosomal subunit proteome
